Organism: Phyllostachys edulis

Inferred computationally, by protein orthology, from the curated rice pathway; names of forms and residue numbers follow that pathway's proteins.

Steps:

1. 2'-hydroxygenistein+dimethylallyl-PP->2,3-dehydrokievitone+diphosphate
Reaction: 2'-hydroxygenistein + DMAPP → 2,3-dehydrokievitone + PPi
Compartment: cytosol
Enzyme or catalyst: Homologues of polyprenyl synthetase (LOC_OS01G50760.1) [plastid stroma], dimethylallyltranstransferase activity (EC 2.5.1.1)
Where:
  DMAPP = prenyl diphosphate
  Homologues of polyprenyl synthetase (LOC_OS01G50760.1) = any of PH01001910G0280, PH01000057G0110, PH01000527G0530, PH01000297G0240, PH01002661G0220, PH01001393G0480

Members (6): PH01000057G0110, PH01000297G0240, PH01000527G0530, PH01001393G0480, PH01001910G0280, PH01002661G0220

Name of the pathway: Kievitone biosynthesis
Plant Reactome R-PED-1119569

Parent pathway: Secondary metabolism